Pathway: Vitamin B6 metabolism - Acinetobacter equi
KEGG pathway aei00750
Organism: Acinetobacter equi (Prokaryotes > Bacteria > other Gammaproteobacteria > Acinetobacter)
The steps and any description are KEGG's general ones. This genome's genes are matched to them by orthology.
Class: Metabolism > Metabolism of cofactors and vitamins

Pyridoxal phosphate biosynthesis, erythrose-4P => pyridoxal-P (module M00124, partly present)
1) D-Erythrose 4-phosphate <=> 4-Phospho-D-erythronate. Reaction R01825. No gene is listed for this step.
2) 4-Phospho-D-erythronate <=> 2-Oxo-3-hydroxy-4-phosphobutanoate. 4-Phospho-D-erythronate + NAD+ <=> 2-Oxo-3-hydroxy-4-phosphobutanoate + NADH + H+ (R04210, EC 1.1.1.290). Catalysed by erythronate-4-phosphate dehydrogenase: AOY20_13180.
3) 2-Oxo-3-hydroxy-4-phosphobutanoate <=> O-Phospho-4-hydroxy-L-threonine. O-Phospho-4-hydroxy-L-threonine + 2-Oxoglutarate <=> 2-Oxo-3-hydroxy-4-phosphobutanoate + L-Glutamate (R05085, EC 2.6.1.52). Catalysed by phosphoserine aminotransferase: AOY20_13985.
4) O-Phospho-4-hydroxy-L-threonine => 2-Amino-3-oxo-4-phosphonooxybutyrate. O-Phospho-4-hydroxy-L-threonine + NAD+ <=> 2-Amino-3-oxo-4-phosphonooxybutyrate + NADH + H+ (R05681, EC 1.1.1.262). Catalysed by 4-hydroxythreonine-4-phosphate dehydrogenase: AOY20_06775.
5) 2-Amino-3-oxo-4-phosphonooxybutyrate => 3-Amino-2-oxopropyl phosphate. 2-Amino-3-oxo-4-phosphonooxybutyrate <=> 3-Amino-2-oxopropyl phosphate + CO2 (R07406, EC 1.1.1.262). Catalysed by 4-hydroxythreonine-4-phosphate dehydrogenase: AOY20_06775.
6) 3-Amino-2-oxopropyl phosphate => Pyridoxine phosphate. 3-Amino-2-oxopropyl phosphate + 1-Deoxy-D-xylulose 5-phosphate <=> Pyridoxine phosphate + Orthophosphate + 2 H2O (R05838, EC 2.6.99.2). Catalysed by pyridoxine 5-phosphate synthase: AOY20_13615.
7) Pyridoxine phosphate => Pyridoxal phosphate. Pyridoxine phosphate + Oxygen <=> Hydrogen peroxide + Pyridoxal phosphate (R00278, EC 1.4.3.5). Catalysed by pyridoxamine 5'-phosphate oxidase: AOY20_04810.

Further reactions
  O-Phospho-4-hydroxy-L-threonine => 4-Hydroxy-L-threonine. O-Phospho-4-hydroxy-L-threonine + H2O <=> 4-Hydroxy-L-threonine + Orthophosphate (R05086, EC 4.2.3.1). Catalysed by threonine synthase: AOY20_02980.
  Pyridoxine <=> Pyridoxal. Pyridoxine + Oxygen <=> Pyridoxal + Hydrogen peroxide (R01711, EC 1.4.3.5). Catalysed by pyridoxamine 5'-phosphate oxidase: AOY20_04810.
  Pyridoxamine phosphate => Pyridoxal phosphate. Pyridoxamine phosphate + H2O + Oxygen <=> Pyridoxal phosphate + Ammonia + Hydrogen peroxide (R00277, EC 1.4.3.5). Catalysed by pyridoxamine 5'-phosphate oxidase: AOY20_04810.
  Pyridoxamine <=> Pyridoxal. Pyridoxamine + H2O + Oxygen <=> Pyridoxal + Ammonia + Hydrogen peroxide (R01710, EC 1.4.3.5). Catalysed by pyridoxamine 5'-phosphate oxidase: AOY20_04810.

Compounds on the reference map, across all species
Pyridoxal phosphate; L-Glutamine; D-Ribose 5-phosphate; D-Glyceraldehyde 3-phosphate; Succinate semialdehyde; Pyridoxal; Glycolaldehyde; D-Erythrose 4-phosphate; Pyridoxine; Pyridoxamine; Pyridoxine phosphate; Pyridoxamine phosphate; 4-Pyridoxate; 4-Pyridoxolactone; 2-(Acetamidomethylene)succinate; 3-Hydroxy-2-methylpyridine-5-carboxylate; 4-Phospho-D-erythronate; 2-(Hydroxymethyl)-4-oxobutanoate; 3-Hydroxy-2-methylpyridine-4,5-dicarboxylate; 2-(Hydroxymethyl)-3-(acetamidomethylene)succinate; 3-Hydroxy-4-hydroxymethyl-2-methylpyridine-5-carboxylate; 2-Methyl-3-hydroxy-5-formylpyridine-4-carboxylate; Isopyridoxal; 5-Pyridoxolactone; 2-Oxo-3-hydroxy-4-phosphobutanoate; O-Phospho-4-hydroxy-L-threonine; 4-Hydroxy-L-threonine; 2-Amino-3-oxo-4-phosphonooxybutyrate; 3-Amino-2-oxopropyl phosphate

Related pathways
  Glycolysis / Gluconeogenesis; Pentose phosphate pathway; Glyoxylate and dicarboxylate metabolism; Butanoate metabolism; Thiamine metabolism
